Novobiocin biosynthesis in Cryptococcus neoformans var. neoformans serotype D (strain B-3501A)
Subsystem of Path2Models BMID000000141997, a genome-scale metabolic model of Cryptococcus neoformans var. neoformans serotype D (strain B-3501A). It holds 2 reactions and 5 genes.
The model assigns no subsystems; reactions are grouped by the KEGG pathway of their KEGG reaction, so a group may be only a fragment of its pathway. Arrows are two-way because the pipeline did not curate directions.

reaction | equation | compartment | EC | gene rule | PMID
L-tyrosine:2-oxoglutarate aminotransferase | 2-oxoglutarate + L-tyrosine zwitterion <=> 3-(4-hydroxyphenyl)pyruvate + L-glutamate | intracellular | 2.6.1.1, 2.6.1.5, 2.6.1.57, 2.6.1.9 | CNBB2510 or CNBF0280 or CNBM0840 or CNBB2670 | -
Prephenate:NAD+ oxidoreductase(decarboxylating) | prephenate + NAD(+) <=> NADH(2-) + CO(2) + 3-(4-hydroxyphenyl)pyruvate | intracellular | 1.3.1.12, 1.3.1.43, 1.3.1.52 | CNBK0170 | -

Genes: CNBB2510, CNBF0280, CNBM0840, CNBB2670, CNBK0170